phaeogem Chrysoparadoxa australica: L-citrulline biosynthesis
Organism: Chrysoparadoxa australica
8 reactions and 28 genes.

1. L-Arginine amidinohydrolase (ARGINASE-RXN)
   H2O + L-arginine <=> urea + L-ornithine  (cytosol)
   Genes: (C_australica_Contig_343_5_1) or (C_australica_Contig_3151_1_1) or (C_australica_Contig_1440_2_2) or (C_australica_Contig_276_4_2)

2. Carbamoyl-phosphate:L-ornithine carbamoyltransferase (ORNCARBAMTRANSFER-RXN)
   L-ornithine + carbamoyl phosphate <=> H+ + L-citrulline + phosphate  (cytosol)
   Genes: (C_australica_Contig_3834_2_1 and C_australica_Contig_757_2_1) or (C_australica_Contig_22_22_1) or (C_australica_Contig_3834_2_1) or (C_australica_Contig_757_2_1)

3. Ornithine--oxo-glutarate aminotransferase (ORNITHINE-GLU-AMINOTRANSFERASE-RXN)
   L-ornithine + 2-oxoglutarate <=> L-glutamate + L-glutamate-5-semialdehyde  (cytosol)
   Genes: (C_australica_Contig_10585_1_1) or (C_australica_Contig_650_3_11)

4. ATP:L-glutamate 5-phosphotransferase (GLUTKIN-RXN)
   L-glutamate + ATP => γ-L-glutamyl 5-phosphate + ADP  (cytosol)
   Genes: (C_australica_Contig_10848_1_1 and C_australica_Contig_16116_1_1 and C_australica_Contig_95_21_1 and C_australica_Contig_7862_1_1 and C_australica_Contig_3780_1_1 and C_australica_Contig_12899_1_1) or (C_australica_Contig_779_11_1) or (C_australica_Contig_16116_1_1 and C_australica_Contig_3780_1_1 and C_australica_Contig_12899_1_1) or (C_australica_Contig_95_21_1) or (C_australica_Contig_7862_1_1 and C_australica_Contig_10848_1_1) or (C_australica_Contig_10848_1_1 and C_australica_Contig_16116_1_1 and C_australica_Contig_95_21_1 and C_australica_Contig_7862_1_1 and C_australica_Contig_3780_1_1 and C_australica_Contig_12899_1_1 and C_australica_Contig_779_11_1)

5. L-Glutamate-5-semialdehyde:NADP+ 5-oxidoreductase (phosphorylationg) (GLUTSEMIALDEHYDROG-RXN)
   γ-L-glutamyl 5-phosphate + NADPH + H+ => L-glutamate-5-semialdehyde + phosphate + NADP+  (cytosol)
   Genes: (C_australica_Contig_10848_1_1 and C_australica_Contig_16116_1_1 and C_australica_Contig_95_21_1 and C_australica_Contig_7862_1_1 and C_australica_Contig_3780_1_1 and C_australica_Contig_12899_1_1) or (C_australica_Contig_16116_1_1 and C_australica_Contig_3780_1_1 and C_australica_Contig_12899_1_1) or (C_australica_Contig_95_21_1) or (C_australica_Contig_779_11_1) or (C_australica_Contig_10848_1_1 and C_australica_Contig_16116_1_1 and C_australica_Contig_95_21_1 and C_australica_Contig_7862_1_1 and C_australica_Contig_3780_1_1 and C_australica_Contig_12899_1_1 and C_australica_Contig_779_11_1)

6. L-glutamate 5-semialdehyde dehydratase (spontaneous) (SPONTPRO-RXN)
   H+ + H2O + (S)-1-pyrroline-5-carboxylate <=> L-glutamate-5-semialdehyde  (cytosol)

7. L-Glutamine amidohydrolase (GLUTAMIN-RXN)
   L-glutamine + H2O => L-glutamate + ammonia + H+  (cytosol)
   Genes: (C_australica_Contig_2065_3_1) or (C_australica_Contig_518_10_1 and C_australica_Contig_5329_1_1 and C_australica_Contig_402_6_1) or (C_australica_Contig_270_2_1 and C_australica_Contig_565_1_2) or (C_australica_Contig_1006_2_9)

8. RXN-14903
   an electron-transfer quinone + L-proline => an electron-transfer quinol + H+ + (S)-1-pyrroline-5-carboxylate  (cytosol)
   Genes: (C_australica_Contig_6463_1_1) or (C_australica_Contig_1333_4_1) or (C_australica_Contig_5652_2_1 and C_australica_Contig_316_14_1) or (C_australica_Contig_6058_1_1)